CDP-diacylglycerol biosynthesis in Afipia massiliensis

Class: Phospholipid metabolism. Proteins placed by automatic annotation (unreviewed entries).

Sub-pathway: CDP-diacylglycerol from sn-glycerol 3-phosphate
Step 3 of 3: phosphatidate cytidylyltransferase (EC 2.7.7.41). Genes: YH63_019470 (A0A4U6BXV1)
  a 1,2-diacyl-sn-glycero-3-phosphate + CTP + H(+) = a CDP-1,2-diacyl-sn-glycerol + diphosphate [RHEA:16229]
